Chlorophyll a biosynthesis I

Organism: Oryza barthii
Source: Plant Reactome R-OBA-1119412

Inferred computationally, by protein orthology, from the curated rice pathway; names of forms and residue numbers follow that pathway's proteins.

Parent pathway: Cofactor biosyntheses

Steps:

(1) chlorophyllide a+phytyl-PP->chlorophyll a+diphosphate
Reaction: chlorophyllide a + phytyl-PP -> chlorophyll a + PPi
Location: plastid stroma
Catalyst: OBART05G12740, chlorophyll synthetase activity (EC 2.5.1.62)
Where:
  phytyl-PP = (E)-3,7,11,15-tetramethylhexadec-2-en-1-yl diphosphate

Members (1): OBART05G12740